Organism: Sus scrofa

Inferred computationally, by protein orthology, from the curated human pathway; names of forms and residue numbers follow that pathway's proteins.

Steps, following the curated links (steps without a link are placed after those that make their inputs):

Step 1: FAD attaches to SDHA
Equation: FAD + SDHA => FAD-SDHA
Takes place in: mitochondrial matrix
Enzyme or catalyst: SDHA, FAD binding
Activated by: FUMA | SDHAF2
Where:
  FAD-SDHA: with 1'-(8alpha-FAD)-L-histidine at 99
  FUMA = fumarate(2-)
PMID: 19628817, 36089066
Next: step 2

Step 2: SDHAF4 binds to FAD-SDHA
Equation: SMAP1 (SDHAF4) + FAD-SDHA => FAD-SDHA:SDHAF4
Takes place in: mitochondrial matrix
Where:
  FAD-SDHA:SDHAF4 = complex of SMAP1 (SDHAF4), FAD-SDHA
PMID: 24954416, 35037426
Next: step 4

Step 3: Transfer of Fe-S clusters to SDHB
Equation: SDHB + FXN:NFS1:ISD11:ISCU:2Fe-2S Cluster + SDHAF1 + SDHAF3 + 2 ISCA1:ISCA2:4Fe-4S => FXN:ISD11:NFS1:ISCU + SDHB:2Fe-2S:3Fe-4S:4Fe-4S:SDHAF1:SDHAF3 + Fe2+ + 2 ISCA1:ISCA2
Takes place in: mitochondrial matrix
Enzyme or catalyst: 2 Iron:FXN, iron chaperone activity
Where:
  FXN:NFS1:ISD11:ISCU:2Fe-2S Cluster = complex of 2 LYRM4, 2 2Fe-2S cluster, 2 ISCU-1, 2 FXN(81-210), 2 PXLP-K258-NFS1-1
  2Fe-2S cluster = di-mu-sulfido-diiron(0)
  PXLP-K258-NFS1-1: with N6-pyridoxal phosphate-L-lysine at 258
  ISCA1:ISCA2:4Fe-4S = complex of 4Fe-4S cluster, ISCA1:ISCA2
  4Fe-4S cluster = tetra-mu3-sulfido-tetrairon
  ISCA1:ISCA2 = complex of ISCA1, ISCA2
  FXN:ISD11:NFS1:ISCU = complex of 2 LYRM4, 2 ISCU-1, 2 FXN(81-210), 2 PXLP-K258-NFS1-1
  SDHB:2Fe-2S:3Fe-4S:4Fe-4S:SDHAF1:SDHAF3 = complex of SDHB, 4Fe-4S, SDHAF1, 2Fe-2S cluster, 3Fe-4S, SDHAF3
  2 Iron:FXN = complex of 2 Fe2+, FXN(81-210)
PMID: 28380382, 26749241, 25488574, 30030361, 24954417
Follows, from another pathway: FXN:NFS1:ISD11:ISCU assembles 2Fe-2S iron-sulfur cluster; Formation of 4Fe-4S cluster on ISCA1:ISCA2
Next: step 4

Step 4: SDHA binds to SDHB
Equation: SDHB:2Fe-2S:3Fe-4S:4Fe-4S:SDHAF1:SDHAF3 + FAD-SDHA:SDHAF4 => FAD-SDHA:SDHB:2Fe-2S:3Fe-4S:4Fe-4S:SDHFA1:SDHFA3 + SMAP1 (SDHAF4)
Takes place in: mitochondrial matrix
Enzyme or catalyst: SMAP1 (SDHAF4), protein folding chaperone
Where:
  FAD-SDHA:SDHB:2Fe-2S:3Fe-4S:4Fe-4S:SDHFA1:SDHFA3 = complex of SDHB:2Fe-2S:3Fe-4S:4Fe-4S:SDHAF1:SDHAF3, FAD-SDHA
PMID: 25488574, 24954417
Next: step 5

Step 5: SDHA:SDHB binds to SDHC:SDHD
Equation: FAD-SDHA:SDHB:2Fe-2S:3Fe-4S:4Fe-4S:SDHFA1:SDHFA3 [mitochondrial matrix] + SDHC:SDHD:heme b [mitochondrial inner membrane] => SDH complex [mitochondrial inner membrane] + SDHAF1 [mitochondrial matrix] + SDHAF3 [mitochondrial matrix]
Where:
  SDHC:SDHD:heme b = complex of Homologues of SDHD, SDHC, heme b, HBUT
  Homologues of SDHD = any of A0A8W4FNI8, SDHD
  HBUT = 4-hydroxybutyrate
  SDH complex = complex of SDHB:2Fe-2S:3Fe-4S:4Fe-4S, FAD-SDHA, SDHC:SDHD:heme b
  SDHB:2Fe-2S:3Fe-4S:4Fe-4S = complex of 4Fe-4S, 2Fe-2S, 3Fe-4S, SDHB
PMID: 19332149, 25488574, 30030361, 23043141
Leads on, in another pathway, to: Succinate + Q10 => Fumarate + Q10H2

Step 6: ACAT1 tetramer acetylates IDH2 dimer
Equation: 2 Ac-CoA + IDH2 dimer => 2 CoA + 2 H+ + AcK-IDH2 dimer
Takes place in: mitochondrial matrix
Enzyme or catalyst: ACAT1 tetramer, acetyltransferase activity (EC 2.3.1)
Where:
  Ac-CoA = acetyl-CoA(4-)
  IDH2 dimer = complex of 2 IDH2, 2 Mn2+
  CoA = coenzyme A(4-)
  AcK-IDH2 dimer = complex of 2 AcK-IDH2
  AcK-IDH2: with N6-acetyl-L-lysine at 413
  ACAT1 tetramer = complex of 4 ACAT1(35-427)
PMID: 34289383, 20167786
Next: step 7

Step 7: SIRT3 deacetylates AcK-IDH2 dimer
Equation: 2 NAD + AcK-IDH2 dimer => 2 2'-O-acetyl-ADP-ribose + 2 NAM + IDH2 dimer
Takes place in: mitochondrial matrix
Enzyme or catalyst: SIRT3(?-399):Zn2+, NAD-dependent protein lysine deacetylase activity (EC 2.3.1.286)
Where:
  2'-O-acetyl-ADP-ribose = 2''-O-acetyl-ADP-D-ribose(2-)
  NAM = nicotinamide
  SIRT3(?-399):Zn2+ = complex of SIRT3(?-399), Zn2+
PMID: 34289383, 37237500, 17923681, 22416140

Step 8: ROS,RNS oxidize ACO2:4Fe-4S
Equation: ROS,RNS + ACO2:4Fe-4S => ACO2:3Fe-4S + Fe2+
Takes place in: mitochondrial matrix
Enzyme or catalyst: ACO2:4Fe-4S, molecular sensor activity
Where:
  ROS,RNS = any of NO2, O2.-, ONOO-, hydroxyl radical, H2O2, CO3.-, NO
  NO2 = nitrogen dioxide
  O2.- = superoxide
  ONOO- = peroxynitrite
  hydroxyl radical = hydroxyl
  CO3.- = (dioxido)oxidocarbonate(.1-)
  NO = nitric oxide
  ACO2:4Fe-4S = complex of (4Fe-4S)(2+), ACO2
  (4Fe-4S)(2+) = tetra-mu3-sulfido-tetrairon(2+)
  ACO2:3Fe-4S = complex of ACO2, (3Fe-4S)(1+)
  (3Fe-4S)(1+) = Fe3S4 iron-sulfur cluster
PMID: 11848830, 1315737, 17349934
Next: step 9

Step 9: Frataxin transfers Fe2+ to ACO2
Equation: ACO2:3Fe-4S + 2 Iron:FXN => Fe2+ + FXN(81-210) + ACO2:4Fe-4S
Takes place in: mitochondrial matrix
Enzyme or catalyst: 2 Iron:FXN, iron chaperone activity
PMID: 15247478, 36738801, 9989622

Step 10: CSKMT methylates Citrate Synthase
Equation: Methylated(n) CS dimer + 2 S-adenosyl-L-methionine => 2 H+ + Methylated(n+1) CS dimer + 2 S-adenosyl-L-homocysteine
Takes place in: mitochondrial matrix
Enzyme or catalyst: CSKMT, protein-lysine N-methyltransferase activity (EC 2.1.1)
Inhibitors (-): S-adenosyl-L-homocysteine | OA
Where:
  Methylated(n) CS dimer = any of CS dimer, N6,N6-dimethyl-K395-CS dimer, N6-methyl-K395-CS dimer
  CS dimer = complex of 2 CS
  N6,N6-dimethyl-K395-CS dimer = complex of 2 N6,N6-dimethyl-K395-CS
  N6,N6-dimethyl-K395-CS: with N6,N6-dimethyl-L-lysine at 395
  N6-methyl-K395-CS dimer = complex of 2 N6-methyl-K395-CS
  N6-methyl-K395-CS: with N6-methyl-L-lysine at 395
  S-adenosyl-L-methionine = S-adenosyl-L-methionine zwitterion
  Methylated(n+1) CS dimer = any of N6,N6,N6-trimethyl-K395-CS dimer, N6,N6-dimethyl-K395-CS dimer, N6-methyl-K395-CS dimer
  N6,N6,N6-trimethyl-K395-CS dimer = complex of 2 N6,N6,N6-trimethyl-K395-CS
  N6,N6,N6-trimethyl-K395-CS: with N6,N6,N6-trimethyl-L-lysine at 395
  S-adenosyl-L-homocysteine = S-adenosyl-L-homocysteine zwitterion
  OA = oxaloacetate(2-)
PMID: 28887308, 37533128, 28391595
Leads on, in another pathway, to: CS acetylates OA to citrate

Members (21): A0A8W4FNI8, ACAT1, ACO2, CS, CSKMT, FXN, IDH2, ISCA1, ISCA2, ISCU, LYRM4, NFS1, SDHA, SDHAF1, SDHAF2, SDHAF3, SDHAF4, SDHB, SDHC, SDHD, SIRT3

Name of the pathway: Maturation of TCA enzymes and regulation of TCA cycle
Reactome R-SSC-9854311

Parent pathway: Citric acid cycle (TCA cycle)

PMID: 36581208